Vesicle trafficking > post-Golgi trafficking > vesicle tethering > RAB-GTPase activities > C-class RAB GTPase
Brassica rapa, MapMan bin assignment (PLAZA 5.0)

Identifier: 22.3.4.1.3
Parent bin: Vesicle trafficking > post-Golgi trafficking > vesicle tethering > RAB-GTPase activities

Genes assigned to this bin (6):
BraSC36t46035Z, BraA08t32775Z, BraA10t45288Z, BraA05t21090Z, BraA05t22702Z, BraA02t04765Z
